A KEGG organism pathway
Organism: Ustilaginoidea virens (Eukaryotes > Fungi > Ascomycetes > Sordariomycetes)
The steps and any description are KEGG's general ones. This genome's genes are matched to them by orthology.
Only part of this genome's gene assignments is listed here.

[Reaction sequence 1 (genes listed for only part of it)]
1) Glycine + NAD+ => ADP-5-ethyl-4-methylthiazole-2-carboxylate. NAD+ + Glycine + [Protein]-L-cysteine <=> ADP-5-ethyl-4-methylthiazole-2-carboxylate + Nicotinamide + [Protein]-dehydroalanine + 3 H2O (R10685, EC 2.4.2.60). Catalysed by cysteine-dependent adenosine diphosphate thiazole synthase: UV8b_00614 (66061392).
2) ADP-5-ethyl-4-methylthiazole-2-carboxylate => 2-(2-Carboxy-4-methylthiazol-5-yl)ethyl phosphate. Reaction R10711.
3) New starting compound: Pyridoxal phosphate => 4-Amino-2-methyl-5-(phosphooxymethyl)pyrimidine. Pyridoxal phosphate + L-Histidine <=> 4-Amino-2-methyl-5-(phosphooxymethyl)pyrimidine (R10686). Catalysed by pyrimidine precursor biosynthesis enzyme: UV8b_00887 (66061665).
4) 4-Amino-2-methyl-5-(phosphooxymethyl)pyrimidine => 4-Amino-5-hydroxymethyl-2-methylpyrimidine diphosphate. ATP + 4-Amino-2-methyl-5-(phosphooxymethyl)pyrimidine <=> ADP + 4-Amino-5-hydroxymethyl-2-methylpyrimidine diphosphate (R04509, EC 2.7.4.7). Catalysed by hydroxymethylpyrimidine/phosphomethylpyrimidine kinase / thiaminase: UV8b_07887 (66068664).
5) 4-Amino-5-hydroxymethyl-2-methylpyrimidine diphosphate + 2-(2-Carboxy-4-methylthiazol-5-yl)ethyl phosphate => Thiamin monophosphate. 4-Amino-5-hydroxymethyl-2-methylpyrimidine diphosphate + 2-(2-Carboxy-4-methylthiazol-5-yl)ethyl phosphate <=> Thiamin monophosphate + Diphosphate + CO2 (R10712, EC 2.5.1.3). Catalysed by thiamine-phosphate diphosphorylase / hydroxyethylthiazole kinase: UV8b_02838 (66063616).
6) Thiamin monophosphate => Thiamine. Thiamin monophosphate + H2O <=> Thiamine + Orthophosphate (R02135, EC 3.1.3.1, 3.1.3.100, 3.1.3.2). Catalysed by alkaline phosphatase: UV8b_07905 (66068682); acid phosphatase: UV8b_05645 (66066422), UV8b_06424 (66067201); thiamine phosphate phosphatase / amino-HMP aminohydrolase: UV8b_02523 (66063301).
7) Thiamine => Thiamin diphosphate. ATP + Thiamine <=> AMP + Thiamin diphosphate (R00619, EC 2.7.6.2). Catalysed by thiamine pyrophosphokinase: UV8b_00587 (66061365).

[Further reactions]
- 5-(2-Hydroxyethyl)-4-methylthiazole => 4-Methyl-5-(2-phosphooxyethyl)thiazole. ATP + 5-(2-Hydroxyethyl)-4-methylthiazole <=> ADP + 4-Methyl-5-(2-phosphooxyethyl)thiazole (R04448, EC 2.7.1.50). Catalysed by thiamine-phosphate diphosphorylase / hydroxyethylthiazole kinase: UV8b_02838.
- 4-Amino-5-hydroxymethyl-2-methylpyrimidine => 4-Amino-2-methyl-5-(phosphooxymethyl)pyrimidine. ATP + 4-Amino-5-hydroxymethyl-2-methylpyrimidine <=> ADP + 4-Amino-2-methyl-5-(phosphooxymethyl)pyrimidine (R03471, EC 2.7.1.49). Catalysed by hydroxymethylpyrimidine/phosphomethylpyrimidine kinase / thiaminase: UV8b_07887.
- 4-Amino-5-hydroxymethyl-2-methylpyrimidine diphosphate + 4-Methyl-5-(2-phosphooxyethyl)thiazole => Thiamin monophosphate. 4-Amino-5-hydroxymethyl-2-methylpyrimidine diphosphate + 4-Methyl-5-(2-phosphooxyethyl)thiazole <=> Diphosphate + Thiamin monophosphate (R03223, EC 2.5.1.3). Catalysed by thiamine-phosphate diphosphorylase / hydroxyethylthiazole kinase: UV8b_02838.
- Thiamine => 4-Amino-5-hydroxymethyl-2-methylpyrimidine + 5-(2-Hydroxyethyl)-4-methylthiazole. Thiamine + H2O <=> 4-Amino-5-hydroxymethyl-2-methylpyrimidine + 5-(2-Hydroxyethyl)-4-methylthiazole + H+ (R02133, EC 3.5.99.2). Catalysed by hydroxymethylpyrimidine/phosphomethylpyrimidine kinase / thiaminase: UV8b_07887.
- 4-Amino-5-aminomethyl-2-methylpyrimidine => 4-Amino-5-hydroxymethyl-2-methylpyrimidine. 4-Amino-5-aminomethyl-2-methylpyrimidine + H2O <=> 4-Amino-5-hydroxymethyl-2-methylpyrimidine + Ammonia (R09993, EC 3.5.99.2, 3.5.99.-). Catalysed by hydroxymethylpyrimidine/phosphomethylpyrimidine kinase / thiaminase: UV8b_07887; thiamine phosphate phosphatase / amino-HMP aminohydrolase: UV8b_02523.
- [Enzyme]-cysteine + L-Cysteine => [Enzyme]-S-sulfanylcysteine. [Enzyme]-cysteine + L-Cysteine <=> [Enzyme]-S-sulfanylcysteine + L-Alanine (R07460, EC 2.8.1.7). Catalysed by cysteine desulfurase: UV8b_04546 (66065324).

This pathway is Thiamine metabolism - Ustilaginoidea virens.
KEGG pathway uvi00730
Class: Metabolism > Metabolism of cofactors and vitamins

[Modules complete in this genome]
- Thiamine biosynthesis, pyridoxal-5P => TMP/thiamine/TPP (M00898)
